Pyruvate metabolism in Succinatimonas sp. UBA2849 & sp. CAG:777 (metagenomic species pangenome msp_0656)
Subsystem of Gut microbiome atlas model msp_0656, a genome-scale metabolic model of Succinatimonas sp. UBA2849 & sp. CAG:777 (metagenomic species pangenome msp_0656). It holds 7 reactions.
The model file names no subsystems; reactions are grouped by the subsystem or pathway that their identifiers have in BiGG, VMH, KEGG or MetaCyc, so a group may be only a fragment of its pathway.

1. (S)-Malate:NADP+ oxidoreductase(oxaloacetate-decarboxylating) (rxn00159), EC 1.1.1.38, 1.1.1.39, 1.1.1.40, 4.1.1.3
   NAD + L-Malate <-> NADH + CO2 + Pyruvate  (cytosol)

2. Acetyl-CoA:formate C-acetyltransferase (rxn00157), EC 2.3.1.54
   CoA + Pyruvate -> Acetyl-CoA + Formate  (cytosol)

3. Acetyl-CoA hydrolase (rxn00170), EC 3.1.2.1
   H2O + Acetyl-CoA -> CoA + Acetate + H+  (cytosol)

4. (S)-Malate:NADP+ oxidoreductase(oxaloacetate-decarboxylating) (rxn00161), EC 1.1.1.38, 1.1.1.39, 1.1.1.40, 4.1.1.3
   NADP + L-Malate <-> NADPH + CO2 + Pyruvate  (cytosol)

5. (R)-Lactate:NAD+ oxidoreductase (rxn00500), EC 1.1.1.28
   NADH + Pyruvate + H+ -> NAD + D-Lactate  (cytosol)

6. S-(2-Hydroxyacyl)glutathione hydrolase (rxn01274), EC 3.1.2.6
   H2O + (R)-S-Lactoylglutathione -> GSH + H+ + D-Lactate  (cytosol)

7. NTP:pyruvate O2-phosphotransferase (rxn01667), EC 2.7.1.40
   Phosphoenolpyruvate + NDP -> Pyruvate + NTP  (cytosol)